# heme biosynthetic pathway

Organism: Sus scrofa
Source: Rat Genome Database Pathway Ontology annotations
Evidence codes: ISO sequence orthology

Those metabolic reactions involved in the biosynthesis of heme - an iron-containing compound where the iron is complexed within a porphyrin heterocyclic ring. There are several kinds of heme depending on the composition of their side chain. Heme serves as a prosthetic group for several classes of proteins that include hemoglobin and myoglobin, cytochromes, peroxidases, catalases and others.

Genes annotated directly (11):
- ALAD (aminolevulinate dehydratase): ISO PMID:16839620
- ALAS1 (aminolevulinate, delta-, synthase 1 pseudogene): ISO PMID:16125296; ISO PMID:16839620
- ALAS2 (5'-aminolevulinate synthase 2): ISO PMID:16839620
- CPOX (coproporphyrinogen oxidase): ISO PMID:16839620
- FECH (ferrochelatase): ISO PMID:16839620
- HMBS (hydroxymethylbilane synthase): ISO PMID:16839620; ISO PMID:1781034
- PPOX (protoporphyrinogen oxidase): ISO PMID:16839620; ISO PMID:3663105
- SLC25A38 (solute carrier family 25 member 38): ISO PMID:26785297
- TSPO (translocator protein): ISO PMID:26785297
- UROD (uroporphyrinogen decarboxylase): ISO PMID:10416273; ISO PMID:16839620
- UROS (uroporphyrinogen III synthase): ISO PMID:16839620; ISO PMID:3327431

Identifier: PW:0000218
Parent terms: is a heme metabolic pathway; is a iron utilization pathway
